One subsystem of EMBL GEMs Pseudomonas sagittaria JCM 18195, a genome-scale metabolic model of Pseudomonas sagittaria JCM 18195: 12 reactions and 8 genes.
The model file names no subsystems; reactions are grouped by the subsystem or pathway that their identifiers have in BiGG, VMH, KEGG or MetaCyc, so a group may be only a fragment of its pathway.

reaction | equation | compartment | EC | gene rule | PMID
Murein D,D-carboxypeptidase (murein5p3p) (periplasm) | H2O + Two linked disacharide pentapeptide and tripeptide murein units (uncrosslinked, middle of chain) => D-Alanine + Two linked disacharide tetrapeptide and tripeptide murein units (uncrosslinked, middle of chain) | periplasm | 3.4.16.4 | WP_092427651.1 or WP_092432454.1 | -
Murein polymerizing transglycosylase | 2 Undecaprenyl-diphospho-N-acetylmuramoyl-(N-acetylglucosamine)-L-ala-D-glu-meso-2,6-diaminopimeloyl-D-ala-D-ala [cytosol] => 2 H+ [cytosol] + 2 Undecaprenyl diphosphate [cytosol] + Two linked disacharide pentapeptide murein units (uncrosslinked, middle of chain) [periplasm] | several | - | WP_092429857.1 or WP_092430157.1 or (WP_092429857.1 and WP_092432044.1) or (WP_092430157.1 and WP_092432044.1) | -
Murein crosslinking transpeptidase 1A:(A2pm->D-ala) (periplasm) | Two linked disacharide pentapeptide murein units (uncrosslinked, middle of chain) => D-Alanine + Two disacharide linked murein units, pentapeptide crosslinked tetrapeptide (A2pm->D-ala) (middle of chain) | periplasm | - | WP_092427240.1 or WP_092427659.1 or WP_092429857.1 or WP_092430157.1 | -
Murein D,D-carboxypeptidase (murein5px4p) (periplasm) | H2O + Two disacharide linked murein units, pentapeptide crosslinked tetrapeptide (A2pm->D-ala) (middle of chain) => D-Alanine + Two disacharide linked murein units, tetrapeptide corsslinked tetrapeptide (A2pm->D-ala) (middle of chain) | periplasm | 3.4.16.4 | WP_092427651.1 or WP_092432454.1 | -
Murein L,D-carboxypeptidase (murein5px4p) (periplasm) | H2O + Two disacharide linked murein units, pentapeptide crosslinked tetrapeptide (A2pm->D-ala) (middle of chain) => D-Alanyl-D-alanine + Two disacharide linked murein units, tripeptide crosslinked tetrapeptide (A2pm->D-ala) (middle of chain) | periplasm | 3.4.17.13 | - | -
Murein crosslinking transpeptidase 1B:(A2pm->A2pm) (periplasm) | Two linked disacharide pentapeptide murein units (uncrosslinked, middle of chain) => D-Alanyl-D-alanine + Two disacharide linked murein units, pentapeptide corsslinked tripeptide (A2pm->A2pm) (middle of chain) | periplasm | - | WP_092429857.1 or WP_092430157.1 | -
Murein L,D-carboxypeptidase (murein5px3p) (periplasm) | H2O + Two disacharide linked murein units, pentapeptide corsslinked tripeptide (A2pm->A2pm) (middle of chain) => D-Alanyl-D-alanine + Two disacharide linked murein units, tripeptide crosslinked tripeptide (A2pm->A2pm) (middle of chain) | periplasm | 3.4.17.13 | - | -
Murein D,D-carboxypeptidase (murein5p5p) (periplasm) | H2O + Two linked disacharide pentapeptide murein units (uncrosslinked, middle of chain) => D-Alanine + Two linked disacharide pentapeptide and tetrapeptide murein units (uncrosslinked, middle of chain) | periplasm | 3.4.16.4 | WP_092427651.1 or WP_092432454.1 | -
Murein D,D-carboxypeptidase (murein5p4p) (periplasm) | H2O + Two linked disacharide pentapeptide and tetrapeptide murein units (uncrosslinked, middle of chain) => D-Alanine + Two linked disacharide tetrapeptide murein units (uncrosslinked, middle of chain) | periplasm | 3.4.16.4 | WP_092427651.1 or WP_092432454.1 | -
Murein polymerizing transglycosylase 2 (three linked units) | Undecaprenyl-diphospho-N-acetylmuramoyl-(N-acetylglucosamine)-L-ala-D-glu-meso-2,6-diaminopimeloyl-D-ala-D-ala [cytosol] + Two linked disacharide pentapeptide murein units (uncrosslinked, middle of chain) [periplasm] => H+ [cytosol] + Undecaprenyl diphosphate [cytosol] + Three linked disacharide pentapeptide murein units (uncrosslinked, middle of chain) [periplasm] | several | - | WP_092429695.1 or WP_092429857.1 or WP_092430157.1 or (WP_092429857.1 and WP_092432044.1) or (WP_092430157.1 and WP_092432044.1) | -
Murein crosslinking transpeptidase 1A:(A2pm->D-ala) (periplasm) | Three linked disacharide pentapeptide murein units (uncrosslinked, middle of chain) => 2 D-Alanine + Three disacharide linked murein units (pentapeptide crosslinked tetrapeptide (A2pm->D-ala) tetrapeptide corsslinked tetrapeptide (A2pm->D-ala)) (middle of chain) | periplasm | - | WP_092427240.1 or WP_092427659.1 or WP_092429857.1 or WP_092430157.1 | -
Murein D,D-carboxypeptidase (murein5px4px4p) (periplasm) | H2O + Three disacharide linked murein units (pentapeptide crosslinked tetrapeptide (A2pm->D-ala) tetrapeptide corsslinked tetrapeptide (A2pm->D-ala)) (middle of chain) => D-Alanine + Three disacharide linked murein units (tetrapeptide crosslinked tetrapeptide (A2pm->D-ala) & tetrapeptide corsslinked tetrapeptide (A2pm->D-ala)) (middle of chain) | periplasm | 3.4.16.4 | WP_092427651.1 or WP_092432454.1 | -

Subsystem: Murein Biosynthesis